Pathway: Alanine, aspartate and glutamate metabolism - Desulfurobacterium thermolithotrophum
KEGG pathway dte00250
Organism: Desulfurobacterium thermolithotrophum (Prokaryotes > Bacteria > Aquificota > Desulfurobacterium)
Genes are placed on KEGG's reference pathway by orthology. The organism may not use every step.
Only part of this genome's gene assignments is listed here.
Class: Metabolism > Amino acid metabolism

Reactions
* L-Glutamate <=> Ammonia + 2-Oxoglutarate. L-Glutamate + NADP+ + H2O <=> 2-Oxoglutarate + Ammonia + NADPH + H+ (R00248, EC 1.4.1.13). Catalysed by glutamate synthase (NADPH) large chain: Dester_0232.
* L-Glutamine + 2-Oxoglutarate => L-Glutamate. 2 L-Glutamate + NADP+ <=> L-Glutamine + 2-Oxoglutarate + NADPH + H+ (R00114, EC 1.4.1.13). Catalysed by glutamate synthase (NADPH) large chain: Dester_0232.
* L-Glutamate => L-Glutamine. ATP + L-Glutamate + Ammonia <=> ADP + Orthophosphate + L-Glutamine (R00253, EC 6.3.1.2). Catalysed by glutamine synthetase: Dester_0926.
* L-Glutamine => Ammonia + L-Glutamate. L-Glutamine + H2O <=> L-Glutamate + Ammonia (R00256, EC 3.5.1.2, 6.3.5.5). Catalysed by carbamoyl-phosphate synthase large subunit: Dester_0119, Dester_0872; carbamoyl-phosphate synthase small subunit: Dester_1401; phosphoribosylformylglycinamidine synthase subunit PurQ / glutaminase: Dester_0724.
* L-Glutamine => Carbamoyl phosphate. 2 ATP + L-Glutamine + HCO3- + H2O <=> 2 ADP + Orthophosphate + L-Glutamate + Carbamoyl phosphate (R00575, EC 6.3.5.5). Catalysed by carbamoyl-phosphate synthase large subunit: Dester_0119, Dester_0872; carbamoyl-phosphate synthase small subunit: Dester_1401.
* L-Glutamine => D-Glucosamine 6-phosphate. L-Glutamine + D-Fructose 6-phosphate <=> L-Glutamate + D-Glucosamine 6-phosphate (R00768, EC 2.6.1.16). Catalysed by glutamine---fructose-6-phosphate transaminase (isomerizing): Dester_0361.
* L-Glutamine => 5-Phosphoribosylamine. 5-Phosphoribosylamine + Diphosphate + L-Glutamate <=> L-Glutamine + 5-Phospho-alpha-D-ribose 1-diphosphate + H2O (R01072, EC 2.4.2.14). Catalysed by amidophosphoribosyltransferase: Dester_1284.
* L-Aspartate <=> Oxaloacetate. L-Aspartate + 2-Oxoglutarate <=> Oxaloacetate + L-Glutamate (R00355, EC 2.6.1.1). Catalysed by aspartate aminotransferase: Dester_1115.
* L-Aspartate => Oxaloacetate. L-Aspartate + H2O + Oxygen <=> Oxaloacetate + Ammonia + Hydrogen peroxide (R00357, EC 1.4.3.16). Catalysed by L-aspartate oxidase: Dester_0327.
* L-Aspartate => Fumarate. L-Aspartate <=> Fumarate + Ammonia (R00490, EC 4.3.1.1). Catalysed by aspartate ammonia-lyase: Dester_0142.
* L-Aspartate => N6-(1,2-Dicarboxyethyl)-AMP. GTP + IMP + L-Aspartate <=> GDP + Orthophosphate + N6-(1,2-Dicarboxyethyl)-AMP (R01135, EC 6.3.4.4). Catalysed by adenylosuccinate synthase: Dester_0020.
* N6-(1,2-Dicarboxyethyl)-AMP => Fumarate. N6-(1,2-Dicarboxyethyl)-AMP <=> Fumarate + AMP (R01083, EC 4.3.2.2). Catalysed by adenylosuccinate lyase: Dester_0916.
* L-Aspartate => N-Carbamoyl-L-aspartate. Carbamoyl phosphate + L-Aspartate <=> Orthophosphate + N-Carbamoyl-L-aspartate (R01397, EC 2.1.3.2). Catalysed by aspartate carbamoyltransferase catalytic subunit: Dester_0707.
* L-Aspartate => N-(L-Arginino)succinate. ATP + L-Citrulline + L-Aspartate <=> AMP + Diphosphate + N-(L-Arginino)succinate (R01954, EC 6.3.4.5). Catalysed by argininosuccinate synthase: Dester_1036.
* N-(L-Arginino)succinate => Fumarate. N-(L-Arginino)succinate <=> Fumarate + L-Arginine (R01086, EC 4.3.2.1). Catalysed by argininosuccinate lyase: Dester_1517.
